A KEGG organism pathway
Organism: Sus scrofa (pig) (Eukaryotes > Animals > Mammals > Artiodactyla)
Derived from the reference map by orthology, which does not show that the pathway is active here.

[Interactions and regulation (reference wiring, genes placed by orthology)]
- The complex of WASF1/110256054 [WASF1] + ABI2 + BRK1 + NCKAP1/NCKAP1L + CYFIP2/CYFIP1 activates ARPC5L group (ARPC5L, ARPC5, ARPC4, ARPC3, ARPC1A, ARPC1B, ACTR3B, ACTR3, ACTR2, ARPC2).
- ARPC5L group activates ACTG1/ACTB.
- WNT16 group (WNT16, WNT4, WNT1, WNT2, WNT2B, WNT3A, WNT3, WNT5B, WNT5A, WNT6, WNT7A, WNT7B, WNT8B, WNT8A, WNT10B, WNT10A, WNT11, WNT9A, WNT9B) activates the complex of LRP6/LRP5 + FZD10 group (FZD10, FZD9, FZD2, FZD5, FZD8, FZD3, FZD7, FZD1, FZD4, FZD6).
- The complex of LRP6/LRP5 + FZD10 group activates DVL1/DVL3/DVL2.
- DVL1/DVL3/DVL2 inhibits the complex of GSK3B + AXIN1/AXIN2 + APC/APC2.
- CDH2 group (CDH2, CDH3, CDH4, CDH5, CDH6, CDH7, CDH8, CDH9, CDH10, CDH11, CDH12, CDH13, CDH15, CDH16, CDH17, CDH18, CDH20, CDH19, CDH23, CDH24, CDH22, CDH1) dissociates from CTNND1/CTNND2 and CTNNB1.
- CTNND1/CTNND2 activates VAV3/VAV2/VAV1.
- CTNND1/CTNND2 inhibits RHOA.
- VAV3/VAV2/VAV1 activates CDC42 and RAC1/RAC2/RAC3.
- RHOA activates ROCK1/ROCK2.
- ROCK1/ROCK2 indirectly activates CHUK/IKBKB/IKBKG.
- CHUK/IKBKB/IKBKG phosphorylates NFKBIA.
- NFKBIA dissociates from the complex of NFKB1 + RELA.
- CTNNB1 indirectly activates CTNNB1.
- CTNNB1 dissociates from CTNNA3/CTNNA1/CTNNA2.
- CTNNB1 activates the complex of LEF1 group (LEF1, TCF7, TCF7L2, TCF7L1) + EP300/CREBBP.
- CTNNA3/CTNNA1/CTNNA2 inhibits CHUK/IKBKB/IKBKG.
- GSK3B inhibits CTNNB1 by phosphorylation.
- The complex of PCDHA11 group (PCDHA11, 100621701 [PCDHA], 100621803 [PCDHA], 100621895 [PCDHA], 100738826 [PCDHA], 102160218 [PCDHA], 102160959 [PCDHA], 110259139 [PCDHA]) + PCDHB1 group (PCDHB1, PCDHB6, 100514339 [PCDHB], 100514515 [PCDHB], 100521779 [PCDHB], 100624174 [PCDHB], 100737316 [PCDHB], 100739498 [PCDHB], 106504267 [PCDHB], 110259512 [PCDHB], 110259513 [PCDHB], 110259515 [PCDHB]) + 100515772 [PCDHGA] group (100515772 [PCDHGA], 100516665 [PCDHGA], 106509588 [PCDHGA], 110255294 [PCDHGA], 110259516 [PCDHGA], 110259517 [PCDHGA], 110259670 [PCDHGA], 100516485 [PCDHGB], 100736974 [PCDHGB], 100737660 [PCDHGB], 106509585 [PCDHGB], 106509590 [PCDHGB]) inhibits PTK2B and PTK2.
- PTK2B inhibits RAC1/RAC2/RAC3.
- PTK2B inhibits GSK3B by phosphorylation.
- RAC1/RAC2/RAC3 activates WASF1/110256054 [WASF1].
- 100515772 [PCDHGA] group inhibits CTNNB1.
- AXIN1/AXIN2 activates the complex of GSK3B + APC/APC2 + CSNK1A1.
- PPP1R1B inhibits PPP1CB/PPP1CA/PPP1CC.
- CDH2 group binds CTNNB1, JUP and CTNND1/CTNND2.
- CDH2 group activates EGFR/ERBB2, FGFR1, MET, FLT4/KDR, IGF1R and PDGFRA/PDGFRB.
- CTNND1/CTNND2 activates ARHGAP35.
- ARHGAP35 inhibits RHOA.
- JUP binds CTNNA3/CTNNA1/CTNNA2.
- CTNNA3/CTNNA1/CTNNA2 binds AJUBA/LIMD1/WTIP, ACTG1/ACTB and FMN1 group (FMN1, AFDN, LIMA1, TJP1, VCL, ACTN1, ACTN4).
- CTNNA3/CTNNA1/CTNNA2 activates the complex of WWC1 + NF2.
- AJUBA/LIMD1/WTIP indirectly activates the complex of TEAD4 group (TEAD4, TEAD1, TEAD2, TEAD3) + YAP1/WWTR1.
- AJUBA/LIMD1/WTIP inhibits the complex of LATS1/LATS2 + MOB1B/MOB1A.
- The complex of LATS1/LATS2 + MOB1B/MOB1A inhibits the complex of TEAD4 group + YAP1/WWTR1 by phosphorylation.
- FMN1 group binds ACTG1/ACTB.
- CTNNB1 binds CTNNA3/CTNNA1/CTNNA2.
- WWC1 activates the complex of LATS1/LATS2 + MOB1B/MOB1A.
- NF2 activates the complex of SAV1 + STK3.
- The complex of SAV1 + STK3 activates LATS1/LATS2 by phosphorylation.
- PCDH7 group (PCDH7, PCDH1, PCDH9, PCDH20, PCDH11X) inhibits PPP1CB/PPP1CA/PPP1CC and CTNNB1.
- PCDH17 group (PCDH17, PCDH19, PCDH12, PCDH10, PCDH18, 100155738 [PCDH12_17_18]) indirectly activates the complex of GSK3B + APC/APC2 + CSNK1A1.
- PCDH17 group activates TAOK3/TAOK1/TAOK2.
- PCDH17 group binds CDH2/CDH11.
- TAOK3/TAOK1/TAOK2 activates MAP2K3 by phosphorylation.
- MAP2K3 activates MAPK13 group (MAPK13, MAPK14, MAPK11, MAPK12) by phosphorylation.
- MAPK13 group activates the complex of CDH2 + PCDH17 group + TAOK3/TAOK1/TAOK2.
- EGFR/ERBB2 indirectly activates RRAS2 group (RRAS2, MRAS, HRAS, KRAS, NRAS, RRAS, 100155308 [RRAS2]).
- RRAS2 group activates RAF1.
- RAF1 activates MAP2K1/MAP2K2 by phosphorylation.
- MAP2K1/MAP2K2 activates MAPK1/MAPK3 by phosphorylation.
- PCDH17 group binds CDH2 and the complex of WASF1/110256054 [WASF1] + ABI2 + BRK1 + NCKAP1/NCKAP1L + CYFIP2/CYFIP1.
- The complex of WASF1/110256054 [WASF1] + ABI2 + BRK1 + NCKAP1/NCKAP1L + CYFIP2/CYFIP1 activates ARPC5L group.
- ACTG1/ACTB indirectly activates CDH2 and GABRR1 group (GABRR1, GABRR2, GABRR3, GABRA1, GABRA6, GABRA3, GABRA5, GABRA2, GABRA4, GABRB2, GABRB1, GABRB3, GABRD, GABRE, GABRG2, GABRG1, GABRG3, GABRP, GABRQ).
- PCDH17 group binds GABRR1 group.
- DSG1 binds ERBIN.
- ERBIN inhibits SHOC2.
- SHOC2 activates RRAS2 group.
- DSG3 binds PKP1.
- PKP1 inhibits the complex of YWHAQ group (YWHAQ, YWHAB, YWHAZ, YWHAE, YWHAH, YWHAG) + YAP1/WWTR1.
- PKP2 indirectly activates YAP1/WWTR1.
- PCDH15 binds CDH23.
- CDH23 binds USH1C/USH1G.
- USH1C/USH1G binds MYO1D group (MYO1D, MYO1E, MYO1G, MYO1B, MYO1F, MYO1H, MYO1C, MYO1A, MYO7A).
- CDH23 binds PCDH15.
- PCDH15 binds the complex of LHFPL5 group (LHFPL5, LHFPL1, LHFPL4, LHFPL2, LHFPL6, LHFPL3) + TMC3 group (TMC3, TMC1, TMC4, TMC5, TMC2, TMC7, TMC6, TMC8) + CIB2.
- WNT16 group activates the complex of LRP6/LRP5 + FZD10 group.
- The complex of LRP6/LRP5 + FZD10 group indirectly activates CTNNB1.
- CTNNB1 activates the complex of LEF1 group + EP300/CREBBP.
- The complex of DSG4 group (DSG4, DSG1, DSG2, DSG3) + DSC1/DSC2/DSC3 binds the complex of PKP3/PKP1/PKP2 + DSP + JUP.
- The complex of DSG4 group + DSC1/DSC2/DSC3 indirectly activates GJA1 and SCN3B group (SCN3B, SCN1B, SCN2B, SCN4B, SCN5A).
- The complex of PKP3/PKP1/PKP2 + DSP + JUP binds KRT18 group (KRT18, KRT31, KRT34, KRT36, KRT32, KRT35, KRT19, KRT15, KRT23, KRT10, KRT12, KRT20, KRT28, KRT27, KRT39, KRT26, KRT24, KRT25, KRT33A, KRT40, KRT1, KRT2, KRT8, KRT79, KRT77, KRT3, KRT4, KRT73, KRT74, KRT5, KRT82, KRT75, KRT84, KRT6A, KRT71, KRT80, KRT78, KRT72, DES, VIM, 100515166 [KRT1], 100516036 [KRT1], 100737030 [KRT1], 100737113 [KRT1], 102162785 [KRT1], 110255272 [KRT1], 110255312 [KRT1], 100155249 [KRT2], 100523123 [KRT2], 100523670 [KRT2], 100524022 [KRT2], 100525573 [KRT2], 100621351 [KRT2], 100621639 [KRT2], 100621844 [KRT2], 100737483 [KRT2], 106507258 [KRT2], 110260665 [KRT2]).
- JUP inhibits CTNNB1.
- DCHS1/DCHS2 binds FAT4.
- FAT4 binds AMOTL1/AMOTL2, the complex of MPDZ + PALS1 and ATN1/RERE.
- CELSR3/CELSR2/110260610 [CELSR1] binds the complex of CELSR3/CELSR2/110260610 [CELSR1] + VANGL1/VANGL2.
- FAT1/FAT3/FAT2 binds ATN1/RERE, ABI2 group (ABI2, NCKAP1, NCKAP1L, CYFIP2, CYFIP1, BRK1, WASF1, 110256054 [WASF1]) and EVL/ENAH/VASP.
- VANGL1/VANGL2 activates PRICKLE1 group (PRICKLE1, PRICKLE3, PRICKLE2, PRICKLE4).
- WNT5B/WNT5A/WNT11 activates the complex of CELSR3/CELSR2/110260610 [CELSR1] + FZD10 group.
- The complex of CELSR3/CELSR2/110260610 [CELSR1] + FZD10 group activates the complex of DVL1/DVL3/DVL2 + ANKRD6.
- The complex of DVL1/DVL3/DVL2 + ANKRD6 activates DAAM2/DAAM1.
- The complex of DVL1/DVL3/DVL2 + ANKRD6 indirectly activates RAC1/RAC2/RAC3.
- DAAM2/DAAM1 dissociates from RHOA.
- RHOA indirectly activates MAPK10/MAPK9/MAPK8.
- RAC1/RAC2/RAC3 indirectly activates MAPK10/MAPK9/MAPK8.

[Genes]
- WNT2 (100516839): protein Wnt-2 [K00182]
- WNT2B (100520560): protein Wnt-2b isoform X1 [K00182]
- WNT3A (100514950): protein Wnt-3a isoform X1 [K00312]
- WNT3 (100519512): proto-oncogene Wnt-3 isoform X1 [K00312]
- WNT4 (100327037): protein Wnt-4 [K00408]
- WNT5B (100516268): LOW QUALITY PROTEIN: protein Wnt-5b [K00444]
- WNT5A (100627056): protein Wnt-5a isoform X1 [K00444]
- WNT6 (100622044): protein Wnt-6 [K00445]
- WNT7A (100153445): protein Wnt-7a [K00572]
- WNT7B (100626947): protein Wnt-7b isoform X1 [K00572]
- WNT8B (100513655): protein Wnt-8b isoform X1 [K00714]
- WNT8A (100739710): protein Wnt-8a [K00714]
- WNT9A (100512949): protein Wnt-9a [K01064]
- WNT9B (100738655): protein Wnt-9b [K01064]
- WNT10B (100126276): protein Wnt-10b precursor [K01357]
- WNT10A (100623646): LOW QUALITY PROTEIN: protein Wnt-10a [K01357]
- WNT11 (100521912): protein Wnt-11 [K01384]
- WNT16 (100511484): protein Wnt-16 [K01558]
- APC (100517932): adenomatous polyposis coli protein [K02085]
- APC2 (100579172): adenomatous polyposis coli protein 2 [K02085]
- CTNNB1 (397657): catenin beta-1 [K02105]
- AXIN1 (100523725): axin-1 isoform X1 [K02157]
- FZD2 (100337669): frizzled-2 precursor [K02235]
- FZD3 (100153078): frizzled-3 isoform X1 [K02329]
- DVL1 (100525170): segment polarity protein dishevelled homolog DVL-1 isoform X2 [K02353]
- DVL3 (100621038): segment polarity protein dishevelled homolog DVL-3 isoform X1 [K02353]
- DVL2 (100625452): LOW QUALITY PROTEIN: segment polarity protein dishevelled homolog DVL-2 [K02353]
- FZD4 (100520319): LOW QUALITY PROTEIN: frizzled-4 [K02354]
- FZD5 (100519058): frizzled-5 [K02375]
- FZD8 (110255708): LOW QUALITY PROTEIN: frizzled-8 [K02375]
- FZD6 (100157360): frizzled-6 precursor [K02376]
- FZD7 (100513691): frizzled-7 [K02432]
- FZD1 (110262227): frizzled-1 [K02432]
- NFKB1 (751869): nuclear factor NF-kappa-B p105 subunit [K02580]
- TCF7 (100512951): transcription factor 7 isoform X1 [K02620]
- HRAS (110259208): GTPase HRas isoform X1 [K02833]
- FZD10 (100511782): frizzled-10 [K02842]
- FZD9 (100625784): frizzled-9 [K02842]
- LRP6 (100515777): LOW QUALITY PROTEIN: low-density lipoprotein receptor-related protein 6 [K03068]
- LRP5 (100524299): low-density lipoprotein receptor-related protein 5 isoform X1 [K03068]
- GSK3B (100126852): glycogen synthase kinase-3 beta [K03083; EC 2.7.11.26]
- WNT1 (100525462): proto-oncogene Wnt-1 [K03209]
- EGFR (397070): epidermal growth factor receptor precursor [K04361; EC 2.7.10.1]
- FGFR1 (100153248): LOW QUALITY PROTEIN: fibroblast growth factor receptor 1 [K04362; EC 2.7.10.1]
- PDGFRA (100627123): platelet-derived growth factor receptor alpha precursor [K04363; EC 2.7.10.1]
- RAF1 (100737448): RAF proto-oncogene serine/threonine-protein kinase isoform X1 [K04366; EC 2.7.11.1]
- MAP2K1 (100233191): dual specificity mitogen-activated protein kinase kinase 1 [K04368; EC 2.7.12.2]
- MAP2K2 (100525505): dual specificity mitogen-activated protein kinase kinase 2 [K04369; EC 2.7.12.2]
- MAPK1 (100153927): mitogen-activated protein kinase 1 [K04371; EC 2.7.11.24]
- MAPK3 (445013): mitogen-activated protein kinase 3 [K04371; EC 2.7.11.24]
- AXIN2 (100739604): axin-2 isoform X1 [K04385]
- RAC1 (100627149): ras-related C3 botulinum toxin substrate 1 [K04392]
- CDC42 (780428): cell division control protein 42 homolog [K04393]
- STK3 (100524741): serine/threonine-protein kinase 3 isoform X1 [K04412]
- TAOK3 (100154763): serine/threonine-protein kinase TAO3 isoform X1 [K04429; EC 2.7.11.1]
- TAOK1 (100622172): serine/threonine-protein kinase TAO1 [K04429; EC 2.7.11.1]
- TAOK2 (100624059): serine/threonine-protein kinase TAO2 isoform X1 [K04429; EC 2.7.11.1]
- MAP2K3 (110256149): dual specificity mitogen-activated protein kinase kinase 3 isoform X1 [K04432; EC 2.7.12.2]
- MAPK10 (100521736): mitogen-activated protein kinase 10 isoform X3 [K04440; EC 2.7.11.24]
- MAPK9 (396609): mitogen-activated protein kinase 9 isoform X4 [K04440; EC 2.7.11.24]
- MAPK8 (396610): mitogen-activated protein kinase 8 isoform X1 [K04440; EC 2.7.11.24]
- MAPK13 (100155841): mitogen-activated protein kinase 13 isoform X1 [K04441; EC 2.7.11.24]
- MAPK14 (100156630): mitogen-activated protein kinase 14 isoform X1 [K04441; EC 2.7.11.24]
- MAPK11 (110260605): mitogen-activated protein kinase 11 isoform X1 [K04441; EC 2.7.11.24]
- MAPK12 (574062): mitogen-activated protein kinase 12 [K04441; EC 2.7.11.24]
- CHUK (100135662): inhibitor of nuclear factor kappa-B kinase subunit alpha [K04467; EC 2.7.11.10]
- TCF7L1 (100523899): LOW QUALITY PROTEIN: transcription factor 7-like 1 [K04490]
- TCF7L2 (100153922): transcription factor 7-like 2 isoform X26 [K04491]
- LEF1 (100170126): lymphoid enhancer-binding factor 1 [K04492]
- EP300 (100156226): LOW QUALITY PROTEIN: histone acetyltransferase p300 [K04498; EC 2.3.1.48]
- CREBBP (100620215): CREB-binding protein [K04498; EC 2.3.1.48]
- PSEN1 (780411): presenilin-1 [K04505; EC 3.4.23.-]
- VANGL1 (100157791): vang-like protein 1 [K04510]
- VANGL2 (100158100): vang-like protein 2 [K04510]
- PRICKLE1 (100157209): prickle-like protein 1 isoform X1 [K04511]
- PRICKLE3 (100512323): prickle-like protein 3 [K04511]
- PRICKLE2 (100520050): prickle-like protein 2 isoform X3 [K04511]
- PRICKLE4 (100520848): prickle-like protein 4 [K04511]
- DAAM2 (100155713): LOW QUALITY PROTEIN: disheveled-associated activator of morphogenesis 2 [K04512]
- DAAM1 (100517445): disheveled-associated activator of morphogenesis 1 isoform X1 [K04512]
- RHOA (396849): transforming protein RhoA [K04513]
- ROCK1 (397447): rho-associated protein kinase 1 [K04514; EC 2.7.11.39]
- PSEN2 (780410): presenilin-2 [K04522; EC 3.4.23.-]
- 110260610: cadherin EGF LAG seven-pass G-type receptor 1-like [K04600]
- CELSR2 (106510206): LOW QUALITY PROTEIN: cadherin EGF LAG seven-pass G-type receptor 2 [K04601]
- CELSR3 (100622195): cadherin EGF LAG seven-pass G-type receptor 3 isoform X1 [K04602]
- NFKBIA (406188): NF-kappa-B inhibitor alpha [K04734]
- RELA (100135665): transcription factor p65 [K04735]
- SCN5A (100152567): LOW QUALITY PROTEIN: sodium channel protein type 5 subunit alpha [K04838]
- SCN1B (100736963): sodium channel subunit beta-1 isoform X1 [K04845]
- SCN2B (100514594): sodium channel subunit beta-2 isoform X1 [K04846]
- SCN3B (100628130): sodium channel subunit beta-3 isoform X1 [K04847]
- SCN4B (100512800): sodium channel subunit beta-4 isoform X1 [K04848]
- ERBB2 (100516641): receptor tyrosine-protein kinase erbB-2 precursor [K05083; EC 2.7.10.1]
- IGF1R (397350): insulin-like growth factor 1 receptor precursor [K05087; EC 2.7.10.1]
- PDGFRB (102166564): platelet-derived growth factor receptor beta [K05089; EC 2.7.10.1]
- FLT4 (100518179): vascular endothelial growth factor receptor 3 [K05097; EC 2.7.10.1]
- KDR (397311): vascular endothelial growth factor receptor 2 isoform X2 [K05098; EC 2.7.10.1]
- MET (654328): hepatocyte growth factor receptor precursor [K05099; EC 2.7.10.1]
- RYK (100523513): LOW QUALITY PROTEIN: tyrosine-protein kinase RYK [K05128; EC 2.7.10.1]
- GABRA1 (100516706): LOW QUALITY PROTEIN: gamma-aminobutyric acid receptor subunit alpha-1 [K05175]
- GABRA6 (100516885): gamma-aminobutyric acid receptor subunit alpha-6 isoform X1 [K05175]
- GABRA3 (100517926): gamma-aminobutyric acid receptor subunit alpha-3 isoform X1 [K05175]
- GABRA5 (100520472): gamma-aminobutyric acid receptor subunit alpha-5 isoform X1 [K05175]
- GABRA2 (100622617): gamma-aminobutyric acid receptor subunit alpha-2 isoform X2 [K05175]
- GABRA4 (100622712): gamma-aminobutyric acid receptor subunit alpha-4 isoform X2 [K05175]
- GABRB2 (100517063): gamma-aminobutyric acid receptor subunit beta-2 isoform X1 [K05181]
- GABRB1 (100623822): gamma-aminobutyric acid receptor subunit beta-1 [K05181]
- GABRB3 (100625548): gamma-aminobutyric acid receptor subunit beta-3 isoform X1 [K05181]
- GABRD (100623754): gamma-aminobutyric acid receptor subunit delta [K05184]
- GABRE (100516716): gamma-aminobutyric acid receptor subunit epsilon isoform X1 [K05185]
- GABRG2 (100516405): gamma-aminobutyric acid receptor subunit gamma-2 isoform X1 [K05186]
- GABRG1 (100517042): gamma-aminobutyric acid receptor subunit gamma-1 [K05186]
- GABRG3 (100625298): gamma-aminobutyric acid receptor subunit gamma-3 [K05186]
- GABRP (100525792): gamma-aminobutyric acid receptor subunit pi isoform X1 [K05189]
- GABRR1 (100153555): LOW QUALITY PROTEIN: gamma-aminobutyric acid receptor subunit rho-1 [K05190]
- GABRR2 (100522289): gamma-aminobutyric acid receptor subunit rho-2 [K05190]
- GABRR3 (110256449): gamma-aminobutyric acid receptor subunit rho-3 [K05190]
- GABRQ (100153018): gamma-aminobutyric acid receptor subunit theta [K05192]
- ATN1 (100153709): atrophin-1 (dentatorubral-pallidoluysian atrophy protein) [K05626]
- RERE (100738753): LOW QUALITY PROTEIN: arginine-glutamic acid dipeptide repeats protein [K05628]
- CDH1 (100048953): cadherin-1 precursor [K05689]
- CTNND1 (100519699): catenin delta-1 isoform X1 [K05690]
- CTNNA3 (100153974): catenin alpha-3 isoform X7 [K05691]
- CTNNA1 (100523778): catenin alpha-1 [K05691]
- CTNNA2 (100525337): catenin alpha-2 isoform X1 [K05691]
- ACTG1 (397653): actin, cytoplasmic 2 [K05692]
- ACTB (414396): actin, cytoplasmic 1 [K05692]
- ACTN1 (100513412): alpha-actinin-1 [K05699]
- ACTN4 (100517284): alpha-actinin-4 isoform X1 [K05699]
- VCL (396974): vinculin [K05700]
- TJP1 (100736682): tight junction protein ZO-1 isoform X10 [K05701]
- AFDN (100514741): afadin isoform X1 [K05702]
- PTK2 (102167153): focal adhesion kinase 1 isoform X1 [K05725; EC 2.7.10.2]
- VAV3 (100151826): LOW QUALITY PROTEIN: guanine nucleotide exchange factor VAV3 [K05730]
- VAV2 (100151931): guanine nucleotide exchange factor VAV2 isoform X1 [K05730]
- VAV1 (100519821): proto-oncogene vav [K05730]
- ARHGAP35 (100514580): rho GTPase-activating protein 35 [K05732]
- ENAH (100525245): protein enabled homolog isoform X1 [K05746]
- CYFIP2 (100523290): cytoplasmic FMR1-interacting protein 2 isoform X1 [K05749]
- CYFIP1 (100627463): LOW QUALITY PROTEIN: cytoplasmic FMR1-interacting protein 1 [K05749]
- NCKAP1 (100158033): NCK-associated protein 1 [K05750]
- NCKAP1L (102162203): NCK-associated protein 1 [K05750]
- ABI2 (100514879): abl interactor 2 [K05751]
- BRK1 (100522899): chromosome 3 open reading frame 10 [K05752]
- WASF1 (100154562): wiskott-Aldrich syndrome protein family member 1 isoform X1 [K05753]
- 110256054: LOW QUALITY PROTEIN: wiskott-Aldrich syndrome protein family member 1-like [K05753]
- ARPC5L (100154462): actin-related protein 2/3 complex subunit 5-like protein [K05754]
- ARPC5 (100174965): actin-related protein 2/3 complex subunit 5 [K05754]
- ARPC4 (100155875): actin-related protein 2/3 complex subunit 4 [K05755]
- ARPC3 (100154518): actin-related protein 2/3 complex subunit 3 [K05756]
- ARPC1A (100174963): actin-related protein 2/3 complex subunit 1A [K05757]
- ARPC1B (100174964): actin-related protein 2/3 complex subunit 1B [K05757]
- ARPC2 (100153175): actin-related protein 2/3 complex subunit 2 [K05758]
- PTK2B (100157507): protein-tyrosine kinase 2-beta isoform X7 [K05871; EC 2.7.10.2]
- PALS1 (100152635): MAGUK p55 subfamily member 5 isoform X1 [K06091]
- MPDZ (100153161): multiple PDZ domain protein isoform X1 [K06095]
- AMOTL1 (100513610): angiomotin-like protein 1 isoform X2 [K06104]
- AMOTL2 (100523696): LOW QUALITY PROTEIN: angiomotin-like protein 2 [K06104]
- PSENEN (100518735): gamma-secretase subunit PEN-2 [K06170]
- NCSTN (100156098): nicastrin isoform X1 [K06171]
- APH1A (100154978): gamma-secretase subunit APH-1A [K06172]
- APH1B (100624829): gamma-secretase subunit APH-1B isoform X1 [K06172]
- PPP1CB (397378): serine/threonine-protein phosphatase PP1-beta catalytic subunit [K06269; EC 3.1.3.16]
- PPP1CA (733611): serine/threonine-protein phosphatase PP1-alpha catalytic subunit [K06269; EC 3.1.3.16]
- PPP1CC (733612): serine/threonine-protein phosphatase PP1-gamma catalytic subunit [K06269; EC 3.1.3.16]
- VASP (110261011): vasodilator-stimulated phosphoprotein isoform X1 [K06274]
- CDH5 (414737): cadherin-5 precursor [K06533]
- YWHAE (100620600): 14-3-3 protein epsilon isoform X1 [K06630]
- MOB1B (100517174): MOB kinase activator 1 [K06685]
- MOB1A (100738341): MOB kinase activator 1 [K06685]
- ADAM10 (397345): disintegrin and metalloproteinase domain-containing protein 10 precursor [K06704; EC 3.4.24.81]
- CDH2 (100515322): cadherin-2 [K06736]
- CDH3 (100187727): LOW QUALITY PROTEIN: cadherin-3 [K06796]
- CDH4 (100626354): cadherin-4 isoform X1 [K06797]
- CDH6 (100627510): LOW QUALITY PROTEIN: cadherin-6 [K06798]
- CDH7 (100156376): cadherin-7 isoform X1 [K06799]
- CDH8 (100625758): cadherin-8 isoform X1 [K06800]
- CDH9 (100626823): cadherin-9 [K06801]
- CDH10 (100523754): cadherin-10 isoform X1 [K06802]
- CDH11 (100525579): cadherin-11 preproprotein [K06803]
- CDH12 (100523408): cadherin-12 isoform X1 [K06804]
- CDH18 (100625674): cadherin-18 isoform X1 [K06805]
- CDH19 (100518408): cadherin-19 isoform X1 [K06806]
- CDH20 (100522414): cadherin-20 [K06807]
- CDH13 (100126163): cadherin-13 precursor [K06808]
- CDH15 (100523671): cadherin-15 isoform X1 [K06809]
- CDH16 (100623412): cadherin-16 isoform X1 [K06810]
- CDH17 (100157834): cadherin-17 [K06811]
- CDH22 (100153556): cadherin-22 [K06812]
- CDH23 (100157198): cadherin-23 isoform X6 [K06813]
- CDH24 (100156315): cadherin-24 precursor [K06814]
- IKBKB (100101471): inhibitor of nuclear factor kappa-B kinase subunit beta [K07209; EC 2.7.11.10]
- IKBKG (100127355): NF-kappa-B essential modulator [K07210]
- GJA1 (100518636): gap junction alpha-1 protein [K07372]
- DSG1 (641355): desmoglein-1 precursor [K07596]
- DSG2 (100625833): desmoglein-2 [K07597]
- DSG3 (100625733): desmoglein-3 [K07598]
- DSG4 (100626137): desmoglein-4 [K07599]
- DSC1 (100515669): desmocollin-1 isoform X1 [K07600]
- DSC2 (100623651): desmocollin-2 isoform X1 [K07601]
- DSC3 (100623437): desmocollin-3 isoform X1 [K07602]
- KRT18 (100126286): keratin, type I cytoskeletal 18 [K07604]
- KRT31 (100513946): keratin 31 [K07604]
- KRT34 (100514127): keratin, type I cuticular Ha4 [K07604]
- KRT36 (100514315): keratin, type I cuticular Ha6 [K07604]
- KRT32 (100514599): LOW QUALITY PROTEIN: keratin, type I cuticular Ha2 [K07604]
- KRT35 (100514792): keratin, type I cuticular Ha5 [K07604]
- 100515166: keratin, type I cytoskeletal 13 [K07604]
- KRT19 (100515339): keratin, type I cytoskeletal 19 [K07604]
- KRT15 (100515506): LOW QUALITY PROTEIN: keratin, type I cytoskeletal 15 [K07604]
- 100516036: keratin, type I cuticular Ha3-II [K07604]
- KRT23 (100519795): keratin, type I cytoskeletal 23 [K07604]
- KRT10 (100519971): keratin, type I cytoskeletal 10 isoform X1 [K07604]
- KRT12 (100520150): keratin, type I cytoskeletal 12 [K07604]
- KRT20 (100520330): keratin, type I cytoskeletal 20 [K07604]
- KRT28 (100520694): keratin, type I cytoskeletal 28 [K07604]
- KRT27 (100521040): keratin, type I cytoskeletal 27 [K07604]
- KRT39 (100523817): LOW QUALITY PROTEIN: keratin, type I cytoskeletal 39 [K07604]
- KRT26 (100523992): keratin, type I cytoskeletal 26 [K07604]
- KRT24 (100524169): keratin, type I cytoskeletal 24 [K07604]
- KRT25 (100524337): keratin, type I cytoskeletal 25 [K07604]
- KRT33A (100623387): keratin, type I cuticular Ha3-I [K07604]
- 100737030: keratin, type I cytoskeletal 42 [K07604]
- 100737113: keratin, type I cytoskeletal 17 [K07604]
- 102162785: LOW QUALITY PROTEIN: keratin, type I cuticular Ha8 [K07604]
- 110255272: keratin, type I cytoskeletal 14-like [K07604]
- 110255312: keratin, type I cytoskeletal 14 [K07604]
- KRT40 (110256011): keratin, type I cytoskeletal 40 [K07604]
- KRT1 (100049664): keratin, type II cytoskeletal 1 [K07605]
- KRT2 (100049665): keratin, type II cytoskeletal 2 epidermal [K07605]
- KRT8 (100152077): keratin, type II cytoskeletal 8 [K07605]
- KRT79 (100152433): keratin, type II cytoskeletal 79 [K07605]
- 100155249: keratin, type II cytoskeletal 3-like [K07605]
- KRT77 (100156059): keratin, type II cytoskeletal 1b [K07605]
- KRT3 (100157304): keratin, type II cytoskeletal 3 isoform X1 [K07605]
- KRT4 (100157675): keratin, type II cytoskeletal 4 [K07605]
- KRT73 (100511079): keratin, type II cytoskeletal 73 isoform X1 [K07605]
- KRT74 (100511256): keratin 74 [K07605]
- KRT5 (100511564): keratin, type II cytoskeletal 5 [K07605]
- 100523123: keratin, type II cuticular Hb1 [K07605]
- 100523670: keratin, type II microfibrillar, component 7C [K07605]
- KRT82 (100523843): LOW QUALITY PROTEIN: keratin, type II cuticular Hb2 [K07605]
- 100524022: LOW QUALITY PROTEIN: keratin, type II cuticular Hb5 [K07605]
- 100525573: LOW QUALITY PROTEIN: keratin, type II cuticular Hb5-like [K07605]
- KRT75 (100525745): LOW QUALITY PROTEIN: keratin, type II cytoskeletal 75 [K07605]
- 100621351: keratin, type II cytoskeletal 5-like [K07605]
- 100621639: keratin, type II cuticular Hb6-like [K07605]
- 100621844: keratin, type II microfibrillar, component 7C-like [K07605]
- KRT84 (100622023): keratin, type II cuticular Hb4 [K07605]
- 100737483: keratin, type II cytoskeletal 6A [K07605]
- KRT6A (102164968): keratin, type II cytoskeletal 6C isoform X1 [K07605]
- KRT71 (106506651): keratin, type II cytoskeletal 71 [K07605]
- 106507258: keratin, type II cuticular Hb6 [K07605]
- KRT80 (110260664): keratin, type II cytoskeletal 80 isoform X1 [K07605]
- 110260665: keratin, type II cytoskeletal 6A-like [K07605]
- KRT78 (110260666): keratin, type II cytoskeletal 78 [K07605]
- KRT72 (733618): keratin, type II cytoskeletal 72 [K07605]
- VIM (100522394): vimentin isoform X1 [K07606]
- DES (396725): desmin [K07610]
- KRAS (100518251): GTPase KRas isoform X2 [K07827]
- NRAS (100739349): GTPase NRas precursor [K07828]
- RRAS (100516558): ras-related protein R-Ras [K07829]
- 100155308: LOW QUALITY PROTEIN: ras-related protein R-Ras2 [K07830]
- RRAS2 (110259297): ras-related protein R-Ras2 isoform X1 [K07830]
- MRAS (100621398): ras-related protein M-Ras isoform X1 [K07831]
- RAC2 (100621675): ras-related C3 botulinum toxin substrate 2 isoform X1 [K07860]
- RAC3 (110255928): ras-related C3 botulinum toxin substrate 3 isoform X1 [K07861]
- LATS1 (100152165): serine/threonine-protein kinase LATS1 [K08791; EC 2.7.11.1]
- LATS2 (100415907): serine/threonine-protein kinase LATS2 [K08791; EC 2.7.11.1]
- CSNK1A1 (100514516): casein kinase I isoform X4 [K08957; EC 2.7.11.1]
- TEAD4 (100152085): transcriptional enhancer factor TEF-3 [K09448]
- TEAD1 (100216478): transcriptional enhancer factor TEF-1 [K09448]
- TEAD2 (100625350): transcriptional enhancer factor TEF-4 isoform X1 [K09448]
- TEAD3 (654299): transcriptional enhancer factor TEF-5 [K09448]
- JUP (397592): junction plakoglobin [K10056]
- MYO1D (100049650): unconventional myosin-Id isoform X1 [K10356]
- MYO1E (100154204): unconventional myosin-Ie isoform X1 [K10356]
- MYO1G (100512998): unconventional myosin-Ig isoform X1 [K10356]
- MYO1B (100517198): unconventional myosin-Ib isoform X1 [K10356]
- MYO1F (100517998): unconventional myosin-If [K10356]
- MYO1H (100523027): unconventional myosin-Ih isoform X1 [K10356]
- MYO1C (100622921): unconventional myosin-Ic isoform X6 [K10356]
- MYO1A (100739662): unconventional myosin-Ia [K10356]
- MYO7A (397373): unconventional myosin-VIIa [K10359]
- FMN1 (102159471): LOW QUALITY PROTEIN: formin-1 [K10367]
- DSP (100156744): desmoplakin isoform X1 [K10381]
- PKP1 (100623590): plakophilin-1 [K10387]
- PKP2 (100526169): plakophilin-2 [K12642]
- ERBIN (100511418): erbin isoform X20 [K12796]
- PPP1R1B (100736966): protein phosphatase 1 regulatory subunit 1B isoform X1 [K15494]
- YWHAQ (100048964): 14-3-3 protein theta [K16197]
- YWHAB (100153160): 14-3-3 protein beta/alpha [K16197]
- YWHAZ (780440): 14-3-3 protein zeta/delta [K16197]
- YWHAH (100155504): 14-3-3 protein eta [K16198]
- YWHAG (100523057): 14-3-3 protein gamma [K16198]
- 100621701: protocadherin alpha-C2 isoform X1 [K16493]
- 100621803: LOW QUALITY PROTEIN: protocadherin alpha-2 [K16493]
- 100621895: LOW QUALITY PROTEIN: protocadherin alpha-1 [K16493]
- PCDHA11 (100622074): LOW QUALITY PROTEIN: protocadherin alpha-10 [K16493]
- 100738826: LOW QUALITY PROTEIN: protocadherin alpha-6 [K16493]
- 102160218: LOW QUALITY PROTEIN: protocadherin alpha-7 [K16493]
- 102160959: LOW QUALITY PROTEIN: protocadherin alpha-13 [K16493]
- 110259139: LOW QUALITY PROTEIN: uncharacterized protein LOC110259139 [K16493]
- 100514339: protocadherin beta-2-like [K16494]
- 100514515: LOW QUALITY PROTEIN: protocadherin beta-5-like [K16494]
- PCDHB1 (100521438): LOW QUALITY PROTEIN: protocadherin beta-1 [K16494]
- 100521779: LOW QUALITY PROTEIN: protocadherin beta-4 [K16494]
- 100624174: protocadherin beta-18-like [K16494]
- 100737316: protocadherin beta-11-like [K16494]
- 100739498: protocadherin beta-17-like [K16494]
- PCDHB6 (102166091): protocadherin beta-6 [K16494]
- 106504267: LOW QUALITY PROTEIN: protocadherin beta-15-like [K16494]
- 110259512: protocadherin beta-4-like [K16494]
- 110259513: protocadherin beta-7-like [K16494]
- 110259515: LOW QUALITY PROTEIN: protocadherin beta-5-like [K16494]
- 100515772: protocadherin gamma-A1 [K16495]
- 100516665: protocadherin gamma-A5 [K16495]
- 106509588: LOW QUALITY PROTEIN: protocadherin gamma-A2-like [K16495]
- 110255294: protocadherin gamma-A4 [K16495]
- 110259516: LOW QUALITY PROTEIN: protocadherin gamma-A3-like [K16495]
- 110259517: LOW QUALITY PROTEIN: protocadherin gamma-A7-like [K16495]
- 110259670: protocadherin gamma-A9-like [K16495]
- 100516485: protocadherin gamma-B2-like [K16496]
- 100736974: LOW QUALITY PROTEIN: protocadherin gamma-B7 [K16496]
- 100737660: LOW QUALITY PROTEIN: protocadherin gamma-B5-like [K16496]
- 106509585: LOW QUALITY PROTEIN: protocadherin gamma-B1-like [K16496]
- 106509590: LOW QUALITY PROTEIN: protocadherin gamma-B4-like [K16496]
- PCDH7 (100520035): protocadherin-7 precursor [K16498]
- PCDH1 (100626940): protocadherin-1 isoform X1 [K16498]
- PCDH9 (106505308): protocadherin-9 isoform X2 [K16498]
- PCDH20 (110255824): protocadherin-20 [K16498]
- PCDH11X (414736): protocadherin-11 X-linked isoform X7 [K16498]
- 100155738: protocadherin-8 isoform X2 [K16499]
- PCDH17 (100157362): protocadherin-17 isoform X3 [K16499]
- PCDH19 (100515639): protocadherin-19 isoform X4 [K16499, K28837]
- PCDH12 (100520068): protocadherin-12 [K16499]
- PCDH10 (100620123): LOW QUALITY PROTEIN: protocadherin-10 [K16499]
- PCDH18 (110262155): protocadherin-18 isoform X1 [K16499]
- PCDH15 (100151991): LOW QUALITY PROTEIN: protocadherin-15 [K16500]
- FAT1 (100154043): FAT tumor suppressor homolog 1 [K16506]
- FAT3 (100624134): LOW QUALITY PROTEIN: protocadherin Fat 3 [K16506]
- FAT2 (102161049): LOW QUALITY PROTEIN: protocadherin Fat 2 [K16506]
- DCHS1 (100623166): LOW QUALITY PROTEIN: protocadherin-16 [K16507]
- DCHS2 (100626442): LOW QUALITY PROTEIN: protocadherin-23 [K16507]
- FAT4 (100622618): LOW QUALITY PROTEIN: protocadherin Fat 4 [K16669]
- AJUBA (100626166): LIM domain-containing protein ajuba [K16682]
- LIMD1 (100738579): LIM domain-containing protein 1 [K16682]
- WTIP (110261274): Wilms tumor protein 1-interacting protein isoform X1 [K16682]
- NF2 (100520699): merlin isoform X1 [K16684]
- WWC1 (100513827): protein KIBRA [K16685]
- SAV1 (100156165): scaffold protein salvador [K16686]
- YAP1 (100622418): transcriptional coactivator YAP1 [K16687]
- WWTR1 (100522573): WW domain-containing transcription regulator protein 1 [K16820]
- ACTR2 (100174962): actin-related protein 2 [K17260]
- ROCK2 (397445): rho-associated protein kinase 2 isoform X1 [K17388; EC 2.7.11.39]
- ACTR3B (102159531): actin-related protein 3B isoform X1 [K18584]
- ACTR3 (396738): actin-related protein 3 [K18584]
- SHOC2 (100155918): leucine-rich repeat protein SHOC-2 isoform X1 [K19613]
- ANKRD6 (102167335): ankyrin repeat domain-containing protein 6 isoform X1 [K21435]
- USH1C (100514274): LOW QUALITY PROTEIN: harmonin [K21877]
- USH1G (100512251): Usher syndrome type-1G protein isoform X2 [K21878]
- TMC3 (100152791): transmembrane channel-like protein 3 [K21988]
- TMC1 (100516949): transmembrane channel-like protein 1 isoform X1 [K21988]
- TMC4 (100521320): transmembrane channel-like protein 4 [K21988]
- TMC5 (100623809): transmembrane channel-like protein 5 isoform X1 [K21988]
- TMC2 (100739527): transmembrane channel-like protein 2 [K21988]
- TMC7 (102162148): transmembrane channel-like protein 7 isoform X1 [K21988]
- TMC6 (110255956): transmembrane channel-like protein 6 isoform X1 [K21988]
- TMC8 (110255957): transmembrane channel-like protein 8 [K21988]
- LIMA1 (100137084): LIM domain and actin-binding protein 1 [K23026]
- EVL (100513162): Ena/VASP-like protein [K23487]
- CTNND2 (100517978): catenin delta-2 isoform X1 [K23491]
- CIB2 (100156043): LOW QUALITY PROTEIN: calcium and integrin-binding family member 2 [K23837]
- LHFPL5 (100152593): tetraspan membrane protein of hair cell stereocilia isoform X2 [K23893]
- LHFPL1 (100152966): lipoma HMGIC fusion partner-like 1 protein isoform X1 [K23893]
- LHFPL4 (100157883): lipoma HMGIC fusion partner-like 4 protein [K23893]
- LHFPL2 (100523234): lipoma HMGIC fusion partner-like 2 protein [K23893]
- LHFPL6 (100624925): lipoma HMGIC fusion partner isoform X1 [K23893]
- LHFPL3 (100738576): lipoma HMGIC fusion partner-like 3 protein isoform X1 [K23893]
- PKP3 (100626903): plakophilin 3 [K28841]

Name of this pathway: Cadherin signaling - Sus scrofa (pig)
KEGG pathway ssc04519
